Organism: Cyanistes caeruleus. Proteins placed by automatic annotation (unreviewed entries).

Sub-pathway: S-adenosyl-L-methionine from L-methionine
Step 1 of 1: methionine adenosyltransferase (EC 2.5.1.6). Genes: MAT1A (A0A8C0UM56), MAT2A (A0A8C0UQJ1)
  L-methionine + ATP + H2O = S-adenosyl-L-methionine + phosphate + diphosphate [RHEA:21080]

Not placed at a step:
Other members. Genes: MAT2B (A0A8C0V9L7)

Pathway: S-adenosyl-L-methionine biosynthesis (amino-acid biosynthesis) in Cyanistes caeruleus.
